Riboflavin metabolism - Desulfoglaeba alkanexedens
KEGG pathway dax00740
Organism: Desulfoglaeba alkanexedens (Prokaryotes > Bacteria > Thermodesulfobacteriota > Desulfoglaeba)
The steps and any description are KEGG's general ones. This genome's genes are matched to them by orthology.
Class: Metabolism > Metabolism of cofactors and vitamins

Riboflavin biosynthesis, plants and bacteria, GTP => riboflavin/FMN/FAD (module M00125, partly present):
(1) GTP => 2,5-Diamino-6-(5-phospho-D-ribosylamino)pyrimidin-4(3H)-one. GTP + 4 H2O <=> Formate + 2,5-Diamino-6-(5-phospho-D-ribosylamino)pyrimidin-4(3H)-one + 2 Orthophosphate (R00425, EC 3.5.4.25). Catalysed by 3,4-dihydroxy 2-butanone 4-phosphate synthase / GTP cyclohydrolase II: FDQ92_10830.
(2) 2,5-Diamino-6-(5-phospho-D-ribosylamino)pyrimidin-4(3H)-one => 5-Amino-6-(5'-phosphoribosylamino)uracil. 2,5-Diamino-6-(5-phospho-D-ribosylamino)pyrimidin-4(3H)-one + H2O <=> 5-Amino-6-(5'-phosphoribosylamino)uracil + Ammonia (R03459, EC 3.5.4.26). Catalysed by diaminohydroxyphosphoribosylaminopyrimidine deaminase / 5-amino-6-(5-phosphoribosylamino)uracil reductase: ribD (FDQ92_10840).
(3) 5-Amino-6-(5'-phosphoribosylamino)uracil => 5-Amino-6-(5'-phospho-D-ribitylamino)uracil. 5-Amino-6-(5'-phospho-D-ribitylamino)uracil + NADP+ <=> 5-Amino-6-(5'-phosphoribosylamino)uracil + NADPH + H+ (R03458, EC 1.1.1.193). Catalysed by diaminohydroxyphosphoribosylaminopyrimidine deaminase / 5-amino-6-(5-phosphoribosylamino)uracil reductase: ribD.
(4) 5-Amino-6-(5'-phospho-D-ribitylamino)uracil => 5-Amino-6-(1-D-ribitylamino)uracil. Reaction R07280. No gene is listed for this step.
(5) New starting compound: D-Ribulose 5-phosphate => L-3,4-Dihydroxybutan-2-one 4-phosphate. D-Ribulose 5-phosphate <=> L-3,4-Dihydroxybutan-2-one 4-phosphate + Formate (R07281, EC 4.1.99.12). Catalysed by 3,4-dihydroxy 2-butanone 4-phosphate synthase / GTP cyclohydrolase II: FDQ92_10830.
(6) 5-Amino-6-(1-D-ribitylamino)uracil + L-3,4-Dihydroxybutan-2-one 4-phosphate => 6,7-Dimethyl-8-(D-ribityl)lumazine. 5-Amino-6-(1-D-ribitylamino)uracil + L-3,4-Dihydroxybutan-2-one 4-phosphate <=> 6,7-Dimethyl-8-(D-ribityl)lumazine + 2 H2O + Orthophosphate (R04457, EC 2.5.1.78). Catalysed by 6,7-dimethyl-8-ribityllumazine synthase: FDQ92_10825.
(7) 6,7-Dimethyl-8-(D-ribityl)lumazine => Riboflavin. 2 6,7-Dimethyl-8-(D-ribityl)lumazine <=> Riboflavin + 5-Amino-6-(1-D-ribitylamino)uracil (R00066, EC 2.5.1.9). Catalysed by riboflavin synthase: FDQ92_10835.
(8) Riboflavin => FMN. ATP + Riboflavin <=> ADP + FMN (R00549, EC 2.7.1.26). Catalysed by riboflavin kinase / FMN adenylyltransferase: FDQ92_12410.
(9) FMN => FAD. ATP + FMN <=> Diphosphate + FAD (R00161, EC 2.7.7.2). Catalysed by riboflavin kinase / FMN adenylyltransferase: FDQ92_12410.

Further reactions:
- Dimethylallyl phosphate + Reduced FMN => Prenylated FMNH2. Dimethylallyl phosphate + Reduced FMN <=> Prenylated FMNH2 + Orthophosphate (R11225, EC 2.5.1.129). Catalysed by flavin prenyltransferase: FDQ92_08505.
- Dimethylallyl diphosphate => Dimethylallyl phosphate. Dimethylallyl diphosphate + H2O <=> Dimethylallyl phosphate + Orthophosphate (R12896, EC 3.6.1.-). Catalysed by ADP-ribose diphosphatase: FDQ92_01165, FDQ92_11860.
